D-glycero-D-manno-heptose 7-phosphate biosynthesis in Pseudomonas leptonychotis

Class: Carbohydrate biosynthesis. Proteins placed by automatic annotation (unreviewed entries).

Sub-pathway: D-glycero-alpha-D-manno-heptose 7-phosphate and D-glycero-beta-D-manno-heptose 7-phosphate from sedoheptulose 7-phosphate
Step 1 of 1: D-sedoheptulose-7-phosphate isomerase (EC 5.3.1.28). Genes: gmhA (D8779_03425, A0A4T1ZYR8)
  2 D-sedoheptulose 7-phosphate = D-glycero-alpha-D-manno-heptose 7-phosphate + D-glycero-beta-D-manno-heptose 7-phosphate [RHEA:27489]
